# Methane metabolism - Aminobacterium sp. MB27-C1
KEGG pathway amiz00680
Organism: Aminobacterium sp. MB27-C1 (Prokaryotes > Bacteria > Synergistota > Aminobacterium)
Projected from a reference pathway through KEGG orthologs, so not all of it need apply to this organism.
Class: Metabolism > Energy metabolism

Methane is metabolized principally by methanotrophs and methanogens in the global carbon cycle. Methanotrophs consume methane as the only source of carbon, while methanogens produce methane as a metabolic byproduct. Methylotrophs, which are microorganisms that can obtain energy for growth by oxidizing one-carbon compounds, such as methanol and methane, are situated between methanotrophs and methanogens. Methanogens can obtain energy for growth by converting a limited number of substrates to methane under anaerobic conditions. Three types of methanogenic pathways are known: CO2 to methane, methanol to methane, and acetate to methane. Methanogens use 2-mercaptoethanesulfonate (CoM; coenzyme M) as the terminal methyl carrier in methanogenesis and have four enzymes for CoM biosynthesis. Coenzyme B-Coenzyme M heterodisulfide reductase (Hdr), requiring for the final reaction steps of methanogenic pathway, is divided into two types: cytoplasmic HdrABC in most methanogens and membrane-bound HdrED in Methanosarcina species. In methanotrophs and methyltrophs methane is oxidized to form formaldehyde, which is at the diverging point for further oxidation to CO2 for energy source and assimilation for biosynthesis. There are three pathways that convert formaldehyde to C2 or C3 compounds: serine pathway, ribulose monophosphate pathway, and xylulose monophosphate pathway. The first two pathways are found in prokaryotes and the third is found in yeast. As a special case of methylotrophs, various amines can be used as carbon sources in trimethylamine metabolism.

Serine biosynthesis, glycerate-3P => serine (module M00020, partly present)
1. 3-Phospho-D-glycerate => 3-Phosphonooxypyruvate. 3-Phospho-D-glycerate + NAD+ <=> 3-Phosphonooxypyruvate + NADH + H+ (R01513, EC 1.1.1.95). Catalysed by D-3-phosphoglycerate dehydrogenase / 2-oxoglutarate reductase: RBH88_00870, RBH88_11205.
2. 3-Phosphonooxypyruvate => O-Phospho-L-serine. Reaction R04173. No gene is listed for this step.
3. O-Phospho-L-serine => L-Serine. O-Phospho-L-serine + H2O <=> L-Serine + Orthophosphate (R00582, EC 3.1.3.3). Catalysed by phosphoserine phosphatase: cobC (RBH88_02285), RBH88_02630.

Formaldehyde assimilation, ribulose monophosphate pathway (module M00345, partly present)
1. D-Ribulose 5-phosphate + Formaldehyde => D-arabino-Hex-3-ulose 6-phosphate. Reaction R05338. No gene is listed for this step.
2. D-arabino-Hex-3-ulose 6-phosphate => D-Fructose 6-phosphate. Reaction R05339. No gene is listed for this step.
3. D-Fructose 6-phosphate => D-Fructose 1,6-bisphosphate. ATP + D-Fructose 6-phosphate <=> ADP + D-Fructose 1,6-bisphosphate (R00756, EC 2.7.1.11). Catalysed by 6-phosphofructokinase 1: pfkA (RBH88_02430).
4. D-Fructose 1,6-bisphosphate <=> D-Glyceraldehyde 3-phosphate. D-Fructose 1,6-bisphosphate <=> Glycerone phosphate + D-Glyceraldehyde 3-phosphate (R01068, EC 4.1.2.13). Catalysed by fructose-bisphosphate aldolase, class II: RBH88_07450; fructose-bisphosphate aldolase, class I: RBH88_10840.

Further reactions
  Glycine => L-Serine. 5,10-Methylenetetrahydrofolate + Glycine + H2O <=> Tetrahydrofolate + L-Serine (R00945, EC 2.1.2.1). Catalysed by glycine hydroxymethyltransferase: glyA (RBH88_00345), glyA (RBH88_11115).
  D-Glycerate => 2-Phospho-D-glycerate. D-Glycerate + ATP <=> 2-Phospho-D-glycerate + ADP (R08572, EC 2.7.1.165). Catalysed by glycerate 2-kinase: RBH88_04045.
  2-Phospho-D-glycerate <=> Phosphoenolpyruvate. 2-Phospho-D-glycerate <=> Phosphoenolpyruvate + H2O (R00658, EC 4.2.1.11). Catalysed by enolase 1/2/3: eno (RBH88_07345).
  CO2 => Formylmethanofuran. Formylmethanofuran + 2 Oxidized ferredoxin + H2O <=> Methanofuran + 2 Reduced ferredoxin + CO2 + 2 H+ (R03015, EC 1.2.7.12). Catalysed by formylmethanofuran dehydrogenase subunit E: RBH88_10610.
  Acetate <=> Acetyl phosphate. ATP + Acetate <=> ADP + Acetyl phosphate (R00315, EC 2.7.2.1). Catalysed by acetate kinase: RBH88_04780.
  (2R)-O-Phospho-3-sulfolactate => (2R)-3-Sulfolactate. (2R)-O-Phospho-3-sulfolactate + H2O <=> (2R)-3-Sulfolactate + Orthophosphate (R05789, EC 3.1.3.71). Catalysed by 2-phosphosulfolactate phosphatase: RBH88_03805.
  (2R)-3-Sulfolactate => 3-Sulfopyruvate. (2R)-3-Sulfolactate + NAD+ <=> 3-Sulfopyruvate + NADH + H+ (R07136, EC 1.1.1.337). Catalysed by L-2-hydroxycarboxylate dehydrogenase (NAD+): RBH88_01185, RBH88_03665.
  D-Fructose 1,6-bisphosphate => D-Fructose 6-phosphate. D-Fructose 1,6-bisphosphate + H2O <=> D-Fructose 6-phosphate + Orthophosphate (R00762, EC 3.1.3.11). Catalysed by fructose-1,6-bisphosphatase II: glpX (RBH88_04910).
  L-Serine => 5,10-Methylenetetrahydromethanopterin. L-Serine + 5,6,7,8-Tetrahydromethanopterin <=> 5,10-Methylenetetrahydromethanopterin + Glycine + H2O (R09099, EC 2.1.2.1). Catalysed by glycine hydroxymethyltransferase: glyA.
  2-Phospho-D-glycerate <=> 3-Phospho-D-glycerate (R01518, EC 5.4.2.12). Catalysed by 2,3-bisphosphoglycerate-independent phosphoglycerate mutase: RBH88_07550, RBH88_08735.
  Formate => CO2. Formate + NAD+ <=> H+ + CO2 + NADH (R00519, EC 1.17.1.9). Catalysed by formate dehydrogenase major subunit: RBH88_01845.
  Formylmethanofuran => Formate. Formylmethanofuran + H2O <=> Formate + Methanofuran (R08060, EC 1.2.7.12). Catalysed by formylmethanofuran dehydrogenase subunit E: RBH88_10610.
  Acetyl-CoA => Pyruvate. 2 Reduced ferredoxin + Acetyl-CoA + CO2 + 2 H+ <=> 2 Oxidized ferredoxin + Pyruvate + CoA (R01196, EC 1.2.7.1). Catalysed by pyruvate ferredoxin oxidoreductase alpha subunit: porA (RBH88_08210); pyruvate ferredoxin oxidoreductase beta subunit: RBH88_08205; pyruvate ferredoxin oxidoreductase delta subunit: RBH88_08215; pyruvate ferredoxin oxidoreductase gamma subunit: RBH88_08220.
  Pyruvate => Phosphoenolpyruvate. ATP + Pyruvate + H2O <=> AMP + Phosphoenolpyruvate + Orthophosphate (R00199, EC 2.7.9.2). Catalysed by pyruvate, water dikinase: ppsA (RBH88_06350).
  Coenzyme F420 => Reduced coenzyme F420. Coenzyme F420 + Hydrogen <=> Reduced coenzyme F420 (R03025, EC 1.12.98.1). Catalysed by coenzyme F420 hydrogenase subunit beta: RBH88_00695.
  (R)-(Homo)2-citrate => cis-(Homo)2-aconitate. (R)-(Homo)2-citrate <=> cis-(Homo)2-aconitate + H2O (R10392, EC 4.2.1.114). Catalysed by methanogen homoaconitase small subunit: RBH88_00810.
  cis-(Homo)2-aconitate => (-)-threo-Iso(homo)2-citrate. cis-(Homo)2-aconitate + H2O <=> (-)-threo-Iso(homo)2-citrate (R10393, EC 4.2.1.114). Catalysed by methanogen homoaconitase small subunit: RBH88_00810.
  (R)-(Homo)3-citrate => cis-(Homo)3-aconitate. (R)-(Homo)3-citrate <=> cis-(Homo)3-aconitate + H2O (R10395, EC 4.2.1.114). Catalysed by methanogen homoaconitase small subunit: RBH88_00810.
  cis-(Homo)3-aconitate => (-)-threo-Iso(homo)3-citrate. cis-(Homo)3-aconitate + H2O <=> (-)-threo-Iso(homo)3-citrate (R10396, EC 4.2.1.114). Catalysed by methanogen homoaconitase small subunit: RBH88_00810.

Compounds on the reference map, across all species
CO2; Pyruvate; Acetyl-CoA; Acetate; Oxaloacetate; Glycine; Glyoxylate; Formate; L-Serine; Formaldehyde; Phosphoenolpyruvate; L-Tyrosine; D-Fructose 6-phosphate; Tetrahydrofolate; Glycerone phosphate; D-Glyceraldehyde 3-phosphate; Methanol; 5,10-Methylenetetrahydrofolate; (S)-Malate; Hydroxypyruvate; Glycerone; 3-Phospho-D-glycerate; D-Ribulose 5-phosphate; Methylamine; Acetyl phosphate; D-Xylulose 5-phosphate; CO; D-Glycerate; 2-Oxoadipate; D-Fructose 1,6-bisphosphate; Tyramine; Dimethylamine; Trimethylamine; Sulfoacetaldehyde; 2-Phospho-D-glycerate; Methanofuran; Coenzyme F420; Formylmethanofuran; O-Phospho-L-serine; S-Formylglutathione; N-Methyl-L-glutamate; Reduced coenzyme F420; Trimethylamine N-oxide; 5,6,7,8-Tetrahydromethanopterin; 5-Formyl-5,6,7,8-tetrahydromethanopterin; Methane; 3-Phosphonooxypyruvate; Coenzyme M; 2-(Methylthio)ethanesulfonate; 5,10-Methenyltetrahydromethanopterin; L-Malyl-CoA; 5,10-Methylenetetrahydromethanopterin; 5-Methyl-5,6,7,8-tetrahydromethanopterin; Coenzyme B; 5-Amino-6-(1-D-ribitylamino)uracil; Coenzyme M 7-mercaptoheptanoylthreonine-phosphate heterodisulfide; 3-Sulfopyruvate; D-arabino-Hex-3-ulose 6-phosphate; (2R)-O-Phospho-3-sulfolactate; (2R)-3-Sulfolactate; S-(Hydroxymethyl)glutathione; (R)-(Homo)2-citrate; 2-Oxopimelate; 2-Oxosuberate; 7-Oxoheptanoic acid; 7-Mercaptoheptanoic acid; 7-Mercaptoheptanoylthreonine; (-)-threo-Iso(homo)2-citrate; (R)-(Homo)3-citrate; (-)-threo-Iso(homo)3-citrate; 5-Methyl-H4SPT; Tetrahydrosarcinapterin; Coenzyme F420-3; Coenzyme F420-1; Coenzyme F420-0; 7,8-Didemethyl-8-hydroxy-5-deazariboflavin; (2S)-Lactyl-2-diphospho-5'-guanosine; (2S)-2-Phospholactate; cis-(Homo)2-aconitate; cis-(Homo)3-aconitate; gamma-Glutamyltyramine; (5-Formylfuran-3-yl)methyl phosphate; [5-(Aminomethyl)furan-3-yl]methyl phosphate; [5-(Aminomethyl)furan-3-yl]methyl diphosphate; (4-{4-[2-(gamma-L-Glutamylamino)ethyl]phenoxymethyl}furan-2-yl)methanamine; 5-Amino-5-(4-hydroxybenzyl)-6-(D-ribitylimino)-5,6-dihydrouracil; Dehydro coenzyme F420-0; Enolpyruvoyl-2-diphospho-5'-guanosine

Related pathways
  Glycolysis / Gluconeogenesis; Pentose phosphate pathway; Glycine, serine and threonine metabolism; Lysine biosynthesis; Glyoxylate and dicarboxylate metabolism; Other carbon fixation pathways; Riboflavin metabolism; Folate biosynthesis; Nitrogen metabolism; Sulfur metabolism
